Pathway: Selenocompound metabolism - Bucephala clangula (common goldeneye)
KEGG pathway bcla00450
Organism: Bucephala clangula (common goldeneye) (Eukaryotes > Animals > Birds > Anseriformes)
The steps and any description are KEGG's general ones. This genome's genes are matched to them by orthology.
Only part of this genome's gene assignments is listed here.
Class: Metabolism > Metabolism of other amino acids

Reactions:
  L-Selenocysteine => L-Alanine + Hydrogen selenide. L-Selenocysteine + Reduced acceptor <=> Hydrogen selenide + L-Alanine + Acceptor (R03599, EC 4.4.1.16). Catalysed by selenocysteine lyase: SCLY (308447077).
  Hydrogen selenide => Selenophosphoric acid. ATP + Hydrogen selenide + H2O <=> AMP + Selenophosphoric acid + Orthophosphate (R03595, EC 2.7.9.3). Catalysed by selenide, water dikinase: SEPHS1 (308441693).
  O-Phosphoseryl-tRNA(Sec) + Selenophosphoric acid => L-Selenocysteinyl-tRNA(Sec). O-Phosphoseryl-tRNA(Sec) + Selenophosphoric acid + H2O <=> L-Selenocysteinyl-tRNA(Sec) + 2 Orthophosphate (R08224, EC 2.9.1.2). Catalysed by O-phospho-L-seryl-tRNASec:L-selenocysteinyl-tRNA synthase: SEPSECS (308443268).
  Se-Methyl-L-selenocysteine => Methaneselenol. Se-Methyl-L-selenocysteine + H2O <=> Pyruvate + Ammonia + Methaneselenol (R09366, EC 4.4.1.13). Catalysed by kynurenine---oxoglutarate transaminase / cysteine-S-conjugate beta-lyase / glutamine---phenylpyruvate transaminase: KYAT3 (308446747), KYAT1 (308451075).
  Se-Methyl-L-selenocysteine => Methylselenopyruvate. Se-Methyl-L-selenocysteine + 4-Methylthio-2-oxobutanoic acid <=> Methylselenopyruvate + L-Methionine (R09373, EC 2.6.1.-). Catalysed by kynurenine---oxoglutarate transaminase / cysteine-S-conjugate beta-lyase / glutamine---phenylpyruvate transaminase: KYAT3, KYAT1.
  L-Selenocystathionine => Selenohomocysteine. L-Selenocystathionine + H2O <=> Selenohomocysteine + Ammonia + Pyruvate (R04941, EC 4.4.1.13). Catalysed by kynurenine---oxoglutarate transaminase / cysteine-S-conjugate beta-lyase / glutamine---phenylpyruvate transaminase: KYAT3, KYAT1.
  Selenite => Hydrogen selenide. Hydrogen selenide + 3 NADP+ + 3 H2O <=> Selenite + 3 NADPH + 5 H+ (R03596, EC 1.8.1.9). Catalysed by thioredoxin reductase (NADPH): TXNRD1 (308442224), TXNRD3 (308447812), TXNRD2 (308450626).
  Methylselenic acid => Methaneselenol. 2 NADPH + 2 H+ + Methylselenic acid <=> 2 NADP+ + 2 H2O + Methaneselenol (R09372, EC 1.8.1.9). Catalysed by thioredoxin reductase (NADPH): TXNRD1, TXNRD3, TXNRD2.
